# Cytoskeleton in muscle cells - Cyanidioschyzon merolae
KEGG pathway cme04820
Organism: Cyanidioschyzon merolae (Eukaryotes > Plants > Red algae > Bangiophyceae)
The steps and any description are KEGG's general ones. This genome's genes are matched to them by orthology.
Class: Cellular Processes > Cell motility

Genes
CYME_CML257C: hypothetical protein [K19867]
CYME_CMK131C: enolase [K01689; EC 4.2.1.11]
CYME_CMI114C: AMP deaminase [K01490; EC 3.5.4.6]
